Complex: Predicted complex GLI3-SKP2
Organism: Homo sapiens
Complex Portal accession: CPX-14046

Components:
- GLI3 (Transcription activator GLI3, UniProt P10071)
- SKP2 (S-phase kinase-associated protein 2, UniProt Q13309)

hu.MAP: huMAP3_04611.1
Evidence: machine learning method evidence used in automatic assertion (ECO:0008004)